A KEGG organism pathway
Organism: Hyphobacterium sp. CCMP332 (Prokaryotes > Bacteria > Alphaproteobacteria > Hyphobacterium)
Projected from a reference pathway through KEGG orthologs, so not all of it need apply to this organism.

Genes
  nth (HXX25_11480): endonuclease III [K10773; EC 3.2.2.-, 4.2.99.18]
  HXX25_07930: A/G-specific adenine glycosylase [K03575; EC 3.2.2.31]
  mutM (HXX25_11045): bifunctional DNA-formamidopyrimidine glycosylase/DNA-(apurinic or apyrimidinic site) lyase [K10563; EC 3.2.2.23, 4.2.99.18]
  HXX25_03170: DNA-3-methyladenine glycosylase 2 family protein [K01247; EC 3.2.2.21]
  HXX25_07775: DNA-3-methyladenine glycosylase I [K01246; EC 3.2.2.20]
  HXX25_05340: uracil-DNA glycosylase [K21929; EC 3.2.2.27]
  HXX25_07900: uracil-DNA glycosylase [K21929; EC 3.2.2.27]
  xth (HXX25_07020): exodeoxyribonuclease III [K01142; EC 3.1.11.2]
  xth (HXX25_12340): exodeoxyribonuclease III [K01142; EC 3.1.11.2]
  polA (HXX25_11650): DNA polymerase I [K02335; EC 2.7.7.7]
  recJ (HXX25_05005): single-stranded-DNA-specific exonuclease RecJ [K07462; EC 3.1.-.-]

The pathway described above: Base excision repair - Hyphobacterium sp. CCMP332
KEGG pathway hyt03410
Class: Genetic Information Processing > Replication and repair
